Gut microbiome atlas model msp_0507: Porphyrin and chlorophyll metabolism
Organism: unclassified Lachnospiraceae (metagenomic species pangenome msp_0507)
36 reactions.
The model file names no subsystems; reactions are grouped by the subsystem or pathway that their identifiers have in BiGG, VMH, KEGG or MetaCyc, so a group may be only a fragment of its pathway.

reaction | equation | compartment | EC | gene rule | PMID
5-Aminolevulinate hydro-lyase(adding 5-aminolevulinate and | 2 5-Aminolevulinate -> 2 H2O + H+ + Porphobilinogen | cytosol | 4.2.1.24 | - | -
Porphobilinogen ammonia-lyase (polymerizing) | H2O + 4 Porphobilinogen -> 4 NH3 + Hydroxymethylbilane | cytosol | 2.5.1.61, 4.3.1.8 | - | -
Hydroxymethylbilane hydro-lyase(cyclizing) | Hydroxymethylbilane <-> H2O + UroporphyrinogenIII | cytosol | 4.2.1.75 | - | -
S-Adenosyl-L-methionine:uroporphyrin-III C-methyltransferase | 2 S-Adenosyl-L-methionine + UroporphyrinogenIII <-> 2 S-Adenosyl-homocysteine + 2 H+ + Precorrin 2 | cytosol | 2.1.1.107 | - | -
S-Adenosyl-L-methionine:precorrin-4 C20-methyltransferase | S-Adenosyl-L-methionine + H+ + Precorrin 2 <-> S-Adenosyl-homocysteine + Precorrin 3A | cytosol | 2.1.1.130 | - | -
S-Adenosyl-L-methionine:1-precorrin-6Y C5,15-methyltransferase | 2 S-Adenosyl-L-methionine + Precorrin 6B <-> CO2 + 2 S-Adenosyl-homocysteine + 2 H+ + Precorrin 8 | cytosol | 2.1.1.132 | - | -
S-Adenosyl-L-methionine:precorrin-3B C17-methyltransferase | S-Adenosyl-L-methionine + Precorrin 3B <-> S-Adenosyl-homocysteine + 2 H+ + Precorrin 4 | cytosol | 2.1.1.131 | - | -
S-adenosyl-L-methionine:precorrin-4 C11 methyltransferase | S-Adenosyl-L-methionine + Precorrin 4 <-> S-Adenosyl-homocysteine + H+ + Precorrin 5 | cytosol | 2.1.1.133 | - | -
precorrin-3B C17-methyltransferase | S-Adenosyl-L-methionine + Cobalt-precorrin 3 <-> S-Adenosyl-homocysteine + H+ + Cobalt-precorrin 4 | cytosol | 2.1.1.131 | - | -
cobalt-precorrin-4 methyltransferase | S-Adenosyl-L-methionine + Cobalt-precorrin 4 <-> S-Adenosyl-homocysteine + Cobalt-precorrin 5 | cytosol | 2.1.1.133 | - | -
rxn07587 | S-Adenosyl-homocysteine + H+ + Cobalt-precorrin 6 -> S-Adenosyl-L-methionine + Cobalt-precorrin 5B | cytosol | 2.1.1.195 | - | -
coproporphyrinogen-III:S-adenosyl-L-methionine | 2 S-Adenosyl-L-methionine + CoproporphyrinogenIII <-> 2 CO2 + 2 L-Methionine + ProtoporphyrinogenIX + 2 5'-Deoxyadenosine | cytosol | 1.3.99.22 | - | -
S-adenosyl-L-methionine:cobalt-factor-II C20-methyltransferase | S-Adenosyl-L-methionine + Cobalt-precorrin 2 <-> S-Adenosyl-homocysteine + Cobalt-factor III | cytosol | 2.1.1.151 | - | -
rxn07586 | H+ + Acetaldehyde + Cobalt-precorrin 5B -> H2O + Cobalt-precorrin 5 | cytosol | 3.7.1.12 | - | -
(S)-4-Amino-5-oxopentanoate 4,5-aminomutase | 5-Aminolevulinate <-> L-Glutamate1-semialdehyde | cytosol | 5.4.3.8 | - | -
L-glutamate-semialdehyde: NADP+ | NADPH + H+ + L-Glutamyl-tRNA-Glu <-> NADP + L-Glutamate1-semialdehyde + tRNA-Glu | cytosol | 1.2.1.70 | - | -
L-Glutamate:tRNA(Glu) ligase (AMP-forming) | ATP + L-Glutamate + H+ + tRNA-Glu -> PPi + AMP + L-Glutamyl-tRNA-Glu | cytosol | 6.1.1.17, 6.1.1.24 | - | -
S-Adenosyl-L-methionine:uroporphyrin-III C-methyltransferase | 2 H+ + Siroheme -> Sirohydrochlorin + Fe2+ | cytosol | 4.99.1.4 | - | -
S-Adenosyl-L-methionine:uroporphyrin-III C-methyltransferase | NADH + H+ + Sirohydrochlorin -> NAD + Precorrin 2 | cytosol | 1.3.1.76, 2.1.1.107 | - | -
Protoporphyrin ferro-lyase | Protoporphyrin + Fe2+ -> Heme + 2 H+ | cytosol | 4.99.1.1 | - | -
Nicotinate-nucleotide:dimethylbenzimidazole | Nicotinate ribonucleotide + Dimethylbenzimidazole <-> H+ + Niacin + alpha-Ribazole 5'-phosphate | cytosol | 2.4.2.21 | - | -
alpha-ribazole 5-phosphate phosphatase | H2O + alpha-Ribazole 5'-phosphate -> Phosphate + H+ + alpha-Ribazole | cytosol | 3.1.3.73 | - | -
Adenosylcobalamin 5'-phosphate synthase | alpha-Ribazole + Adenosylcobinamide-GDP <-> GMP + Calomide | cytosol | 2.7.8.26 | - | -
cob(I)alamin adenosyltransferase | ATP + Cbl <-> Calomide + Triphosphate | cytosol | 2.5.1.17 | - | -
ATP:cob(I)yrinic acid-a,c-diamide Cobeta-adenosyltransferase | Triphosphate + Adenosyl cobyrinate diamide -> ATP + Cob(I)yrinate diamide | cytosol | 2.5.1.17 | - | -
ATP:cobinamide Cobeta-adenosyltransferase | Triphosphate + Adenosyl cobinamide -> ATP + Cobinamide | cytosol | 2.5.1.17 | - | -
adenosylcobyric acid synthase (glutamine-hydrolysing) | 4 H2O + 4 ATP + 4 L-Glutamine + Adenosyl cobyrinate diamide <-> 4 ADP + 4 Phosphate + 4 L-Glutamate + 4 H+ + Adenosylcobyric acid | cytosol | 6.3.5.10 | - | -
rxn06887 | 2 H2O + 2 ATP + 2 L-Glutamine + Hydrogenobyrinate <-> 2 ADP + 2 Phosphate + 2 L-Glutamate + 2 H+ + Hydrogenobyrinate diamide | cytosol | 6.3.5.9 | - | -
rxn06979 | 2 H2O + 2 ATP + 2 L-Glutamine + Cobyrinate <-> 2 ADP + 2 Phosphate + 2 L-Glutamate + 2 H+ + Cob(II)yrinate diamide | cytosol | 6.3.1.- | - | -
adenosylcobyric acid:(R)-1-aminopropan-2-yl phosphate ligase | ATP + (R)-1-Aminopropan-2-yl phosphate + Adenosylcobyric acid <-> ADP + Phosphate + 2 H+ + Adenosyl cobinamide phosphate | cytosol | 6.3.1.10 | - | -
Adenosyl cobinamide kinase | ADP + H+ + Adenosyl cobinamide phosphate -> ATP + Adenosyl cobinamide | cytosol | 2.7.1.156 | - | -
adenosylcobyric acid:(R)-1-aminopropan-2-ol ligase (ADP-forming) | ADP + Phosphate + H+ + Adenosyl cobinamide -> ATP + 1-Aminopropan-2-ol + Adenosylcobyric acid | cytosol | 6.3.1.10 | - | -
Adenosyl cobinamide phosphate guanyltransferase | GTP + H+ + Adenosyl cobinamide phosphate <-> PPi + Adenosylcobinamide-GDP | cytosol | 2.7.7.62 | - | -
rxn04413 | GDP + H+ + Adenosyl cobinamide phosphate -> GTP + Adenosyl cobinamide | cytosol | 2.7.1.156 | - | -
sirohydrochlorin cobalt-lyase | Cobalt-precorrin 2 -> 2 H+ + Co2+ + Sirohydrochlorin | cytosol | 4.99.1.3 | - | -
L-threonine-O-3-phosphate carboxy-lyase | H+ + L-Threonine phosphate -> CO2 + (R)-1-Aminopropan-2-yl phosphate | cytosol | 4.1.1.81 | - | -